Carbon fixation in photosynthetic organisms - Slackia heliotrinireducens
KEGG pathway shi00710
Organism: Slackia heliotrinireducens (Prokaryotes > Bacteria > Actinomycetota > Slackia)
Genes are placed on KEGG's reference pathway by orthology. The organism may not use every step.
Class: Metabolism > Energy metabolism

Reductive pentose phosphate cycle (Calvin cycle) (module M00165, partly present):
(1) CO2 + D-Ribulose 1,5-bisphosphate => 3-Phospho-D-glycerate. Reaction R00024. No gene is listed for this step.
(2) 3-Phospho-D-glycerate => 3-Phospho-D-glyceroyl phosphate. ATP + 3-Phospho-D-glycerate <=> ADP + 3-Phospho-D-glyceroyl phosphate (R01512, EC 2.7.2.3). Catalysed by phosphoglycerate kinase: Shel_10120.
(3) 3-Phospho-D-glyceroyl phosphate => D-Glyceraldehyde 3-phosphate. D-Glyceraldehyde 3-phosphate + Orthophosphate + NAD+ <=> 3-Phospho-D-glyceroyl phosphate + NADH + H+ (R01061, EC 1.2.1.12). Catalysed by glyceraldehyde 3-phosphate dehydrogenase (phosphorylating): Shel_10110.
(4) D-Glyceraldehyde 3-phosphate <=> Glycerone phosphate (R01015, EC 5.3.1.1). Catalysed by triosephosphate isomerase (TIM): Shel_10130.
(5) D-Glyceraldehyde 3-phosphate + Glycerone phosphate => D-Fructose 1,6-bisphosphate. Reaction R01068. No gene is listed for this step.
(6) D-Fructose 1,6-bisphosphate => D-Fructose 6-phosphate. D-Fructose 1,6-bisphosphate + H2O <=> D-Fructose 6-phosphate + Orthophosphate (R00762, EC 3.1.3.11). Catalysed by fructose-1,6-bisphosphatase III: Shel_17320.
(7) D-Fructose 6-phosphate + D-Glyceraldehyde 3-phosphate <=> D-Erythrose 4-phosphate + D-Xylulose 5-phosphate (R01067, EC 2.2.1.1). Catalysed by transketolase: Shel_09030, Shel_09040.
(8) D-Erythrose 4-phosphate + Glycerone phosphate => Sedoheptulose 1,7-bisphosphate. Reaction R01829. No gene is listed for this step.
(9) From the product of step 7: D-Erythrose 4-phosphate + D-Fructose 6-phosphate => Sedoheptulose 7-phosphate + D-Glyceraldehyde 3-phosphate. Sedoheptulose 7-phosphate + D-Glyceraldehyde 3-phosphate <=> D-Erythrose 4-phosphate + D-Fructose 6-phosphate (R08575, EC 2.2.1.2). Catalysed by transaldolase: Shel_23680.
(10) From the product of step 8: Sedoheptulose 1,7-bisphosphate => Sedoheptulose 7-phosphate. Reaction R01845. No gene is listed for this step.
(11) Sedoheptulose 7-phosphate + D-Glyceraldehyde 3-phosphate <=> D-Ribose 5-phosphate + D-Xylulose 5-phosphate (R01641, EC 2.2.1.1). Catalysed by transketolase: Shel_09030, Shel_09040.
(12) D-Ribose 5-phosphate <=> D-Ribulose 5-phosphate (R01056, EC 5.3.1.6). Catalysed by ribose 5-phosphate isomerase B: Shel_21560.
(13) From the product of step 11: D-Xylulose 5-phosphate => D-Ribulose 5-phosphate. D-Ribulose 5-phosphate <=> D-Xylulose 5-phosphate (R01529, EC 5.1.3.1). Catalysed by ribulose-phosphate 3-epimerase: Shel_09930.
(14) D-Ribulose 5-phosphate => D-Ribulose 1,5-bisphosphate. Reaction R01523. No gene is listed for this step.

Further reactions:
  Pyruvate => Phosphoenolpyruvate. ATP + Pyruvate + Orthophosphate <=> AMP + Phosphoenolpyruvate + Diphosphate (R00206, EC 2.7.9.1). Catalysed by pyruvate, orthophosphate dikinase: Shel_11050.
  Oxaloacetate => Phosphoenolpyruvate. ATP + Oxaloacetate <=> ADP + Phosphoenolpyruvate + CO2 (R00341, EC 4.1.1.49). Catalysed by phosphoenolpyruvate carboxykinase (ATP): Shel_02560.
